KDO(2)-lipid A biosynthesis in Pseudomonas cavernicola

Class: Glycolipid biosynthesis. Proteins placed by automatic annotation (unreviewed entries).

Sub-pathway: KDO(2)-lipid A from CMP-3-deoxy-D-manno-octulosonate and lipid IV(A)
Step 3 of 4: Kdo2-lipid IVA acyltransferase (EC 2.3.1.241). Genes: lpxL (D3879_18250, A0A418XBZ3)
  an alpha-Kdo-(2->4)-alpha-Kdo-(2->6)-lipid IVA + a fatty acyl-[ACP] = an alpha-Kdo-(2->4)-alpha-Kdo-(2->6)-(acyl)-lipid IVA + holo-[ACP] [RHEA:69396]

Not placed at a step:
Other members. Genes: acpP (D3879_10670, A0A418XMK1)
